MapMan bin: Chromatin organisation > post-translational histone modification > histone lysine methylation > class-IV histone methyltransferase (ATXR)
Species: Fragaria vesca
Database: MapMan bin assignment (PLAZA 5.0)
Identifier: 12.3.3.5
Parent bin: Chromatin organisation > post-translational histone modification > histone lysine methylation

Genes assigned to this bin (2):
- FvH4_1g24041
- FvH4_7g32150
